Clusters of the STRING functional association network
Organism: Glycine max
Each line gives the genes, then the name.

A0A0R0H7S6, LOC100816782, A0A0R0KTU7, I1J986_SOYBN, I1JFF5_SOYBN, I1KRH4_SOYBN, I1L1H2_SOYBN, I1L7Y7_SOYBN, I1LCZ6_SOYBN, I1M3I7_SOYBN, I1NHH0_SOYBN, K7K4I0_SOYBN, K7KGG9_SOYBN, K7LGU2_SOYBN, K7LKC7_SOYBN, K7LW89_SOYBN, K7MHC3_SOYBN, K7MRI9_SOYBN, K7MZQ9_SOYBN, K7N203_SOYBN -> PcG protein complex, and Polycomb protein, VEFS-Box
LOC100816782, I1J986_SOYBN, I1JFF5_SOYBN, I1KRH4_SOYBN, I1L1H2_SOYBN, I1L7Y7_SOYBN, I1LCZ6_SOYBN, I1M3I7_SOYBN, I1NHH0_SOYBN, K7K4I0_SOYBN, K7KGG9_SOYBN, K7LGU2_SOYBN, K7LKC7_SOYBN, K7MRI9_SOYBN, K7N203_SOYBN -> PcG protein complex, and Polycomb protein, VEFS-Box
LOC100816782, I1L1H2_SOYBN, I1L7Y7_SOYBN, I1LCZ6_SOYBN, I1M3I7_SOYBN, I1NHH0_SOYBN, K7KGG9_SOYBN, K7LGU2_SOYBN, K7LKC7_SOYBN, K7MRI9_SOYBN -> Mixed, incl. Polycomb protein, VEFS-Box, and ESC/E(Z) complex
LOC100816782, I1L1H2_SOYBN, I1LCZ6_SOYBN, I1M3I7_SOYBN, K7KGG9_SOYBN -> Epigenetic maintenance of chromatin in transcription-competent conformation, and ESC/E(Z) complex
I1L7Y7_SOYBN, I1NHH0_SOYBN, K7LGU2_SOYBN, K7LKC7_SOYBN, K7MRI9_SOYBN -> Mixed, incl. Polycomb protein, VEFS-Box, and CXC domain
I1KTF7_SOYBN, I1LPD8_SOYBN, I1M530_SOYBN, K7KR51_SOYBN, K7MPE4_SOYBN -> Protein TONSOKU, and PTM/DIR17-like, Tudor domain
C6SWE9_SOYBN, C6SZZ5_SOYBN, C6T1C4_SOYBN, I1KA89_SOYBN, I1LUS3_SOYBN, K7KM74_SOYBN -> HIRA-interacting protein 3, and Histone H2B
A0A0R0EIG0, A0A0R0EQU1, A0A0R0ET93, A0A0R0F8E4, A0A0R0GMD3, A0A0R0HKU4, A0A0R0JNH9, A0A368UGE2, C6T2S0_SOYBN, C6TM83_SOYBN, I1JXJ7_SOYBN, I1JYS9_SOYBN, I1KAR4_SOYBN, I1KC35_SOYBN, I1KHV6_SOYBN, I1KN08_SOYBN, I1KUP2_SOYBN, I1KWS1_SOYBN, I1LPA8_SOYBN, I1LQH2_SOYBN, I1LSW2_SOYBN, I1LTF0_SOYBN, I1LV46_SOYBN, I1MD91_SOYBN, I1MRH1_SOYBN, I1MX41_SOYBN, K7KES6_SOYBN, K7KGC4_SOYBN, K7KJ07_SOYBN, K7KJV9_SOYBN, K7KNW5_SOYBN, K7KWV8_SOYBN, K7L897_SOYBN, K7LBW1_SOYBN, K7M609_SOYBN, K7MBL3_SOYBN, K7MEU6_SOYBN, K7MFP0_SOYBN, K7MV89_SOYBN, K7MWT7_SOYBN -> Set1C/COMPASS complex, and Negative regulation of protein acetylation
A0A0R0EQU1, A0A0R0F8E4, A0A0R0GMD3, A0A0R0HKU4, A0A0R0JNH9, C6T2S0_SOYBN, C6TM83_SOYBN, I1JXJ7_SOYBN, I1JYS9_SOYBN, I1KC35_SOYBN, I1KHV6_SOYBN, I1KN08_SOYBN, I1KUP2_SOYBN, I1KWS1_SOYBN, I1LPA8_SOYBN, I1LQH2_SOYBN, I1LSW2_SOYBN, I1LTF0_SOYBN, I1LV46_SOYBN, I1MD91_SOYBN, I1MRH1_SOYBN, I1MX41_SOYBN, K7KES6_SOYBN, K7KGC4_SOYBN, K7KJ07_SOYBN, K7KJV9_SOYBN, K7KNW5_SOYBN, K7KWV8_SOYBN, K7L897_SOYBN, K7LBW1_SOYBN, K7M609_SOYBN, K7MBL3_SOYBN, K7MEU6_SOYBN, K7MFP0_SOYBN, K7MV89_SOYBN -> Set1C/COMPASS complex, and Negative regulation of protein acetylation
A0A0R0EQU1, A0A0R0F8E4, A0A0R0GMD3, A0A0R0HKU4, A0A0R0JNH9, C6T2S0_SOYBN, C6TM83_SOYBN, I1KC35_SOYBN, I1KHV6_SOYBN, I1KN08_SOYBN, I1KUP2_SOYBN, I1KWS1_SOYBN, I1LPA8_SOYBN, I1LSW2_SOYBN, I1LTF0_SOYBN, I1MD91_SOYBN, I1MRH1_SOYBN, I1MX41_SOYBN, K7KES6_SOYBN, K7KGC4_SOYBN, K7KJ07_SOYBN, K7KJV9_SOYBN, K7KNW5_SOYBN, K7L897_SOYBN, K7LBW1_SOYBN, K7M609_SOYBN, K7MBL3_SOYBN, K7MEU6_SOYBN, K7MFP0_SOYBN, K7MV89_SOYBN -> Set1C/COMPASS complex, and ATX1/2, PHD domain
A0A0R0EQU1, A0A0R0GMD3, A0A0R0HKU4, A0A0R0JNH9, C6TM83_SOYBN, I1KHV6_SOYBN, I1KN08_SOYBN, I1KUP2_SOYBN, I1KWS1_SOYBN, I1LPA8_SOYBN, I1LTF0_SOYBN, I1MRH1_SOYBN, I1MX41_SOYBN, K7KGC4_SOYBN, K7KJ07_SOYBN, K7KJV9_SOYBN, K7KNW5_SOYBN, K7L897_SOYBN, K7LBW1_SOYBN, K7M609_SOYBN, K7MBL3_SOYBN, K7MEU6_SOYBN, K7MFP0_SOYBN, K7MV89_SOYBN -> Set1C/COMPASS complex, and ATX1/2, PHD domain
A0A0R0GMD3, A0A0R0HKU4, A0A0R0JNH9, C6TM83_SOYBN, I1KHV6_SOYBN, I1KN08_SOYBN, I1KUP2_SOYBN, I1LPA8_SOYBN, I1LTF0_SOYBN, I1MRH1_SOYBN, I1MX41_SOYBN, K7KJ07_SOYBN, K7KJV9_SOYBN, K7KNW5_SOYBN, K7L897_SOYBN, K7LBW1_SOYBN, K7M609_SOYBN, K7MBL3_SOYBN, K7MFP0_SOYBN -> Set1C/COMPASS complex, and MORF/ORRM1/DAG-like
A0A0R0HKU4, A0A0R0JNH9, C6TM83_SOYBN, I1KUP2_SOYBN, I1LPA8_SOYBN, I1LTF0_SOYBN, I1MX41_SOYBN, K7KJV9_SOYBN, K7KNW5_SOYBN, K7L897_SOYBN, K7LBW1_SOYBN, K7M609_SOYBN, K7MBL3_SOYBN, K7MFP0_SOYBN -> Set1C/COMPASS complex
A0A0R0JNH9, I1LPA8_SOYBN, I1LTF0_SOYBN, I1MX41_SOYBN, K7KNW5_SOYBN, K7LBW1_SOYBN, K7MFP0_SOYBN -> Mixed, incl. COMPASS component Swd2/WDR82, and Retinoblastoma-binding protein 5/Swd1
LOC100806030, LOC100527860, C6SWG9_SOYBN, C6SXI7_SOYBN, C6SZS1_SOYBN, C6TBI4_SOYBN, C6TK30_SOYBN, I1J5Q7_SOYBN, I1JC73_SOYBN, I1JPV1_SOYBN, I1JYI8_SOYBN, I1KJG4_SOYBN, I1KRI7_SOYBN, I1KSB8_SOYBN, I1L7D4_SOYBN, I1LI06_SOYBN, I1M3C1_SOYBN, I1M4S4_SOYBN, I1MG31_SOYBN, I1MLX4_SOYBN, K7K702_SOYBN, K7KKG7_SOYBN, K7MD39_SOYBN, K7MZ28_SOYBN, RPL37 -> Cytosolic large ribosomal subunit
A0A0R0HKU4, C6TM83_SOYBN, I1KUP2_SOYBN, K7KJV9_SOYBN, K7L897_SOYBN, K7M609_SOYBN, K7MBL3_SOYBN -> Mixed, incl. COMPASS component Swd2/WDR82, and Retinoblastoma-binding protein 5/Swd1
LOC100806030, C6SWG9_SOYBN, C6SXI7_SOYBN, C6SZS1_SOYBN, C6TBI4_SOYBN, C6TK30_SOYBN, I1J5Q7_SOYBN, I1JC73_SOYBN, I1JPV1_SOYBN, I1JYI8_SOYBN, I1KJG4_SOYBN, I1KRI7_SOYBN, I1L7D4_SOYBN, I1LI06_SOYBN, I1MG31_SOYBN, I1MLX4_SOYBN, K7K702_SOYBN, K7KKG7_SOYBN, K7MD39_SOYBN, RPL37 -> Ribosomal protein L37ae/L37e, and Cytosolic large ribosomal subunit
C6SXI7_SOYBN, C6SZS1_SOYBN, C6TBI4_SOYBN, C6TK30_SOYBN, I1J5Q7_SOYBN, I1JC73_SOYBN, I1JYI8_SOYBN, I1KJG4_SOYBN, I1L7D4_SOYBN, I1LI06_SOYBN, I1MG31_SOYBN, I1MLX4_SOYBN, K7K702_SOYBN, K7MD39_SOYBN, RPL37 -> Mixed, incl. Ribosomal protein L37ae/L37e, and Ribosomal L40e family
A0A0R0LAZ3, I1JCG4_SOYBN, I1LHC7_SOYBN, I1LRT6_SOYBN, K7L5P5_SOYBN -> Histone-lysine N-methyltransferase ASHR2-like, and Calmodulin-lysine N-methyltransferase
A0A0R0EE58, A0A0R0ELD1, LOC100798283, A0A0R0FLA2, A0A0R0I2D0, A0A0R0IGL3, A0A0R0JQL7, I1JF39_SOYBN, I1JP01_SOYBN, I1JSC2_SOYBN, I1K6W8_SOYBN, I1L8A4_SOYBN, I1LBM4_SOYBN, I1LC47_SOYBN, I1LS58_SOYBN, I1MII9_SOYBN, I1N9N3_SOYBN, K7KED5_SOYBN, K7KY18_SOYBN, K7L8W8_SOYBN, K7LAP4_SOYBN, K7LHC7_SOYBN, K7LIU5_SOYBN, K7LW36_SOYBN, K7M0C4_SOYBN, K7M2N0_SOYBN, K7MV87_SOYBN, K7N2B0_SOYBN, K7N522_SOYBN, K7N541_SOYBN -> Transcriptional Regulation by E2F6, and Chromo domain-containing protein LHP1
A0A0R0EE58, LOC100798283, A0A0R0FLA2, A0A0R0JQL7, I1JF39_SOYBN, I1JP01_SOYBN, I1JSC2_SOYBN, I1K6W8_SOYBN, I1L8A4_SOYBN, I1LBM4_SOYBN, I1LC47_SOYBN, I1LS58_SOYBN, I1MII9_SOYBN, I1N9N3_SOYBN, K7KED5_SOYBN, K7KY18_SOYBN, K7L8W8_SOYBN, K7LAP4_SOYBN, K7LIU5_SOYBN, K7LW36_SOYBN, K7M0C4_SOYBN, K7M2N0_SOYBN, K7MV87_SOYBN, K7N2B0_SOYBN, K7N522_SOYBN -> Transcriptional Regulation by E2F6, and Chromo domain-containing protein LHP1
A0A0R0EE58, LOC100798283, A0A0R0FLA2, A0A0R0JQL7, I1JF39_SOYBN, I1JP01_SOYBN, I1JSC2_SOYBN, I1K6W8_SOYBN, I1L8A4_SOYBN, I1LC47_SOYBN, I1LS58_SOYBN, I1N9N3_SOYBN, K7KED5_SOYBN, K7L8W8_SOYBN, K7LAP4_SOYBN, K7LIU5_SOYBN, K7LW36_SOYBN, K7M0C4_SOYBN, K7M2N0_SOYBN, K7N522_SOYBN -> E3 ubiquitin protein ligase DRIP1-like, and PRC1 complex
A0A0R0FLA2, I1JF39_SOYBN, I1JP01_SOYBN, I1JSC2_SOYBN, I1K6W8_SOYBN, I1L8A4_SOYBN, I1LC47_SOYBN, I1LS58_SOYBN, I1N9N3_SOYBN, K7KED5_SOYBN, K7LIU5_SOYBN, K7M0C4_SOYBN, K7M2N0_SOYBN -> E3 ubiquitin protein ligase DRIP1-like, and PRC1 complex
I1JF39_SOYBN, I1JP01_SOYBN, I1K6W8_SOYBN, I1LC47_SOYBN, K7KED5_SOYBN, K7LIU5_SOYBN, K7M0C4_SOYBN -> E3 ubiquitin protein ligase DRIP1-like, and Chromo domain-containing protein LHP1
C6SXI7_SOYBN, C6SZS1_SOYBN, C6TK30_SOYBN, I1KJG4_SOYBN, I1L7D4_SOYBN, I1LI06_SOYBN, I1MG31_SOYBN, K7K702_SOYBN, K7MD39_SOYBN, RPL37 -> Mixed, incl. Ribosomal protein L37ae/L37e, and Ribosomal L40e family
C6SXI7_SOYBN, I1LI06_SOYBN, I1MG31_SOYBN, K7K702_SOYBN, K7MD39_SOYBN -> Mixed, incl. Ribosomal L40e family, and S27a-like superfamily
LHP1-1, LHP1-2, GMPHD6, WRKY54, K7N558_SOYBN -> Chromo shadow domain, and WRKY transcription factor, group IIc
A0A0R0FDD0, I1LU77_SOYBN, I1LYI0_SOYBN, I1N9P5_SOYBN, K7LH88_SOYBN, K7M2V4_SOYBN -> Histone H3-K36 trimethylation, and Wound healing
LOC100801270, A0A0R0L7N3, I1MBQ7_SOYBN, I1MQB2_SOYBN, K7LE53_SOYBN, K7MHR5_SOYBN -> Histone-lysine N-methyltransferase, SET2, plant, and Rubisco LSMT substrate-binding
LOC100811280, A0A0R0ES37, A0A0R0FNI5, A0A0R0HE65, A0A0R0IBU1, LOC100779997, A0A0R0JTF0, LOC100819116, A0A0R0K9B7, LOC100794898, C6SWR2_SOYBN, C6SYX1_SOYBN, C6SYX2_SOYBN, C6SZ07_SOYBN, C6SZ77_SOYBN, I1J8L8_SOYBN, I1JCI3_SOYBN, I1JFM8_SOYBN, I1K3A4_SOYBN, I1K828_SOYBN, I1KFP7_SOYBN, I1KMJ3_SOYBN, I1KQ45_SOYBN, I1KV60_SOYBN, I1KYT6_SOYBN, I1LBJ7_SOYBN, I1LI12_SOYBN, I1LLS8_SOYBN, I1LPV8_SOYBN, I1MN67_SOYBN, I1MRV5_SOYBN, I1MZV0_SOYBN, I1N048_SOYBN, I1NBE9_SOYBN, K7K485_SOYBN, K7KDQ7_SOYBN, K7KDV4_SOYBN, K7KGE9_SOYBN, K7KWU1_SOYBN, K7KX85_SOYBN, K7KZ42_SOYBN, K7LD75_SOYBN, K7LIE1_SOYBN, K7LXT7_SOYBN, K7LY09_SOYBN, K7MM16_SOYBN, K7MSU2_SOYBN -> Mixed, incl. NuA4 histone acetyltransferase complex, and RNA binding activity-knot of a chromodomain
LOC100811280, A0A0R0ES37, A0A0R0HE65, A0A0R0IBU1, A0A0R0JTF0, LOC100819116, A0A0R0K9B7, LOC100794898, C6SWR2_SOYBN, C6SYX1_SOYBN, C6SYX2_SOYBN, C6SZ07_SOYBN, C6SZ77_SOYBN, I1J8L8_SOYBN, I1JCI3_SOYBN, I1JFM8_SOYBN, I1K3A4_SOYBN, I1K828_SOYBN, I1KFP7_SOYBN, I1KMJ3_SOYBN, I1KQ45_SOYBN, I1KV60_SOYBN, I1KYT6_SOYBN, I1LI12_SOYBN, I1LLS8_SOYBN, I1LPV8_SOYBN, I1MN67_SOYBN, I1MRV5_SOYBN, I1MZV0_SOYBN, I1N048_SOYBN, I1NBE9_SOYBN, K7K485_SOYBN, K7KDV4_SOYBN, K7KGE9_SOYBN, K7KWU1_SOYBN, K7KX85_SOYBN, K7KZ42_SOYBN, K7LD75_SOYBN, K7LIE1_SOYBN, K7LXT7_SOYBN, K7LY09_SOYBN, K7MM16_SOYBN -> Mixed, incl. NuA4 histone acetyltransferase complex, and RNA binding activity-knot of a chromodomain
LOC100811280, A0A0R0IBU1, A0A0R0JTF0, LOC100819116, A0A0R0K9B7, LOC100794898, C6SWR2_SOYBN, C6SYX1_SOYBN, C6SYX2_SOYBN, C6SZ07_SOYBN, C6SZ77_SOYBN, I1JFM8_SOYBN, I1K3A4_SOYBN, I1K828_SOYBN, I1KFP7_SOYBN, I1KMJ3_SOYBN, I1KQ45_SOYBN, I1KV60_SOYBN, I1KYT6_SOYBN, I1LI12_SOYBN, I1LLS8_SOYBN, I1LPV8_SOYBN, I1MRV5_SOYBN, I1MZV0_SOYBN, I1N048_SOYBN, I1NBE9_SOYBN, K7K485_SOYBN, K7KDV4_SOYBN, K7KGE9_SOYBN, K7KWU1_SOYBN, K7KX85_SOYBN, K7KZ42_SOYBN, K7LD75_SOYBN, K7LIE1_SOYBN, K7LXT7_SOYBN, K7LY09_SOYBN, K7MM16_SOYBN -> NuA4 histone acetyltransferase complex, and RNA binding activity-knot of a chromodomain
LOC100794898, C6SYX1_SOYBN, C6SYX2_SOYBN, C6SZ77_SOYBN, I1K3A4_SOYBN, I1KMJ3_SOYBN, I1KQ45_SOYBN, I1KV60_SOYBN, I1KYT6_SOYBN, I1LLS8_SOYBN, I1LPV8_SOYBN, I1MRV5_SOYBN, I1MZV0_SOYBN, I1N048_SOYBN, I1NBE9_SOYBN, K7KGE9_SOYBN, K7KZ42_SOYBN, K7LD75_SOYBN -> Swr1 complex, and BCNT-C domain
LOC100794898, I1K3A4_SOYBN, I1KQ45_SOYBN, I1KV60_SOYBN, I1KYT6_SOYBN, I1LLS8_SOYBN, I1MRV5_SOYBN, I1MZV0_SOYBN, I1N048_SOYBN, I1NBE9_SOYBN, K7KGE9_SOYBN, K7KZ42_SOYBN, K7LD75_SOYBN -> Swr1 complex
LOC100794898, I1K3A4_SOYBN, I1N048_SOYBN, I1NBE9_SOYBN, K7KZ42_SOYBN -> Swr1 complex
I1KQ45_SOYBN, I1KV60_SOYBN, I1KYT6_SOYBN, K7KGE9_SOYBN, K7LD75_SOYBN -> RuvB-like, and DAMP1, SANT/Myb-like domain
LOC100811280, A0A0R0IBU1, A0A0R0JTF0, LOC100819116, A0A0R0K9B7, C6SWR2_SOYBN, C6SZ07_SOYBN, I1JFM8_SOYBN, I1K828_SOYBN, I1KFP7_SOYBN, K7KDV4_SOYBN, K7KX85_SOYBN, K7LIE1_SOYBN, K7LXT7_SOYBN, K7LY09_SOYBN, K7MM16_SOYBN -> RNA binding activity-knot of a chromodomain, and Enhancer of polycomb-like
LOC100811280, A0A0R0JTF0, LOC100819116, C6SWR2_SOYBN, C6SZ07_SOYBN, I1JFM8_SOYBN, I1K828_SOYBN, I1KFP7_SOYBN, K7KX85_SOYBN, K7LXT7_SOYBN, K7MM16_SOYBN -> RNA binding activity-knot of a chromodomain, and Histone acetyltransferase subunit NuA4
C6SWR2_SOYBN, I1JFM8_SOYBN, I1K828_SOYBN, I1KFP7_SOYBN, K7KX85_SOYBN -> RNA binding activity-knot of a chromodomain, and Histone acetyltransferase subunit NuA4
LOC100808255, A0A0R0GZU6, A0A0R0I624, A0A0R0JKE8, A0A0R0K1B9, A0A0R0L7G1, A0A0R0LHZ1, LOC100797938, I1JN29_SOYBN, I1JNA2_SOYBN, I1JUI1_SOYBN, I1L4Q5_SOYBN, I1LA43_SOYBN, I1LMG0_SOYBN, I1LTQ7_SOYBN, I1M4Q4_SOYBN, I1MN89_SOYBN, I1MS71_SOYBN, I1N8X6_SOYBN, I1NI18_SOYBN, K7KAM0_SOYBN, K7KPX3_SOYBN, K7KSQ3_SOYBN, K7L7K1_SOYBN, K7LZ63_SOYBN, K7M1N1_SOYBN, K7M5B7_SOYBN, K7M9J7_SOYBN, K7MA23_SOYBN, K7MPR6_SOYBN -> Mixed, incl. DNA Damage Recognition in GG-NER, and The HIRAN protein (HIP116, Rad5p N-terminal) is found in the N-terminal regions of the SWI2/SNF2 proteins typified by HIP116 and Rad5p. HIRAN is found as a standalone protein in several bacteria and prophages, or fused to other catalytic domains, ...
